Pantothenate and CoA biosynthesis - Pseudomonas mediterranea
KEGG pathway pmed00770
Organism: Pseudomonas mediterranea (Prokaryotes > Bacteria > other Gammaproteobacteria > Pseudomonas)
Genes are placed on KEGG's reference pathway by orthology. The organism may not use every step.
Class: Metabolism > Metabolism of cofactors and vitamins

Pantothenate biosynthesis, valine/L-aspartate => pantothenate (module M00119, complete in this genome):
1. L-Valine <=> 3-Methyl-2-oxobutanoic acid. L-Valine + 2-Oxoglutarate <=> 3-Methyl-2-oxobutanoic acid + L-Glutamate (R01214, EC 2.6.1.42). Catalysed by branched-chain amino acid aminotransferase: E3Z27_16800.
2. 3-Methyl-2-oxobutanoic acid => 2-Dehydropantoate. 5,10-Methylenetetrahydrofolate + 3-Methyl-2-oxobutanoic acid + H2O <=> Tetrahydrofolate + 2-Dehydropantoate (R01226, EC 2.1.2.11). Catalysed by 3-methyl-2-oxobutanoate hydroxymethyltransferase: panB (E3Z27_23975).
3. 2-Dehydropantoate <=> (R)-Pantoate. (R)-Pantoate + NADP+ <=> 2-Dehydropantoate + NADPH + H+ (R02472, EC 1.1.1.169). Catalysed by 2-dehydropantoate 2-reductase: E3Z27_08590, E3Z27_22425.
4. New starting compound: L-Aspartate => beta-Alanine. L-Aspartate <=> beta-Alanine + CO2 (R00489, EC 4.1.1.11). Catalysed by aspartate 1-decarboxylase: E3Z27_23985.
5. (R)-Pantoate + beta-Alanine => Pantothenate. ATP + (R)-Pantoate + beta-Alanine <=> AMP + Diphosphate + Pantothenate (R02473, EC 6.3.2.1). Catalysed by pantoate--beta-alanine ligase: E3Z27_23980.

Coenzyme A biosynthesis, pantothenate => CoA (module M00120, complete in this genome):
1. Pantothenate => D-4'-Phosphopantothenate. ATP + Pantothenate <=> ADP + D-4'-Phosphopantothenate (R03018, EC 2.7.1.33). Catalysed by type III pantothenate kinase: E3Z27_25490.
2. D-4'-Phosphopantothenate => (R)-4'-Phosphopantothenoyl-L-cysteine. CTP + D-4'-Phosphopantothenate + L-Cysteine <=> CMP + Diphosphate + (R)-4'-Phosphopantothenoyl-L-cysteine (R04231, EC 6.3.2.5). Catalysed by phosphopantothenoylcysteine decarboxylase / phosphopantothenate---cysteine ligase: coaBC (E3Z27_27495).
3. (R)-4'-Phosphopantothenoyl-L-cysteine => Pantetheine 4'-phosphate. (R)-4'-Phosphopantothenoyl-L-cysteine <=> Pantetheine 4'-phosphate + CO2 (R03269, EC 4.1.1.36). Catalysed by phosphopantothenoylcysteine decarboxylase / phosphopantothenate---cysteine ligase: coaBC.
4. Pantetheine 4'-phosphate <=> Dephospho-CoA. ATP + Pantetheine 4'-phosphate <=> Diphosphate + Dephospho-CoA (R03035, EC 2.7.7.3). Catalysed by pantetheine-phosphate adenylyltransferase: coaD (E3Z27_26740).
5. Dephospho-CoA => CoA. ATP + Dephospho-CoA <=> ADP + CoA (R00130, EC 2.7.1.24). Catalysed by dephospho-CoA kinase: E3Z27_24040.

Pyrimidine degradation, uracil => beta-alanine, thymine => 3-aminoisobutanoate (module M00046, complete in this genome):
1. Uracil <=> 5,6-Dihydrouracil. 5,6-Dihydrouracil + NAD+ <=> Uracil + NADH + H+ (R00977, EC 1.3.1.1). Catalysed by dihydropyrimidine dehydrogenase (NAD+) subunit PreT: E3Z27_16715; dihydropyrimidine dehydrogenase (NAD+) subunit PreA: preA (E3Z27_16720).
2. 5,6-Dihydrouracil => 3-Ureidopropionate. 5,6-Dihydrouracil + H2O <=> 3-Ureidopropionate (R02269, EC 3.5.2.2). Catalysed by dihydropyrimidinase: hydA (E3Z27_16710).
3. 3-Ureidopropionate => beta-Alanine. 3-Ureidopropionate + H2O <=> beta-Alanine + CO2 + Ammonia (R00905, EC 3.5.1.6). Catalysed by beta-ureidopropionase / N-carbamoyl-L-amino-acid hydrolase: E3Z27_10100, E3Z27_16700.
4. New starting compound: Thymine => (R)-5,6-Dihydrothymine. (R)-5,6-Dihydrothymine + NAD+ <=> Thymine + NADH + H+ (R11026, EC 1.3.1.1). Catalysed by dihydropyrimidine dehydrogenase (NAD+) subunit PreT: E3Z27_16715; dihydropyrimidine dehydrogenase (NAD+) subunit PreA: preA.
5. (R)-5,6-Dihydrothymine => (R)-3-Ureidoisobutyrate. (R)-5,6-Dihydrothymine + H2O <=> (R)-3-Ureidoisobutyrate (R03055, EC 3.5.2.2). Catalysed by dihydropyrimidinase: hydA.
6. (R)-3-Ureidoisobutyrate => (R)-3-Amino-2-methylpropanoate. (R)-3-Ureidoisobutyrate + H2O <=> (R)-3-Amino-2-methylpropanoate + CO2 + Ammonia (R04666, EC 3.5.1.6). Catalysed by beta-ureidopropionase / N-carbamoyl-L-amino-acid hydrolase: E3Z27_10100, E3Z27_16700.

Further reactions:
* 3-Aminopropanal => beta-Alanine. 3-Aminopropanal + NAD+ + H2O <=> beta-Alanine + NADH + H+ (R00904, EC 1.2.1.3). Catalysed by aldehyde dehydrogenase (NAD+): E3Z27_14515, E3Z27_14815, E3Z27_17405.
* Pantetheine 4'-phosphate <=> Dephospho-CoA. Dephospho-CoA + H2O <=> Pantetheine 4'-phosphate + AMP (R03036, EC 3.6.1.9). Catalysed by nucleoside triphosphate diphosphatase: mazG (E3Z27_21330).
* CoA + Apo-[acyl-carrier protein] => Acyl-carrier protein + Adenosine 3',5'-bisphosphate. CoA + Apo-[acyl-carrier protein] <=> Adenosine 3',5'-bisphosphate + Acyl-carrier protein (R01625, EC 2.7.8.7). Catalysed by enterobactin synthetase component D / holo-[acyl-carrier protein] synthase: E3Z27_21500.
* Acyl-carrier protein => Pantetheine 4'-phosphate + Apo-[acyl-carrier protein]. Acyl-carrier protein + H2O <=> Pantetheine 4'-phosphate + Apo-[acyl-carrier protein] (R01623, EC 3.1.4.14). Catalysed by acyl carrier protein phosphodiesterase: E3Z27_06765.
* Pyruvate => (S)-2-Acetolactate. (S)-2-Acetolactate + CO2 <=> 2 Pyruvate (R00226, EC 2.2.1.6). Catalysed by acetolactate synthase I/II/III large subunit: E3Z27_14820, E3Z27_22660, E3Z27_23880; acetolactate synthase I/III small subunit: ilvN (E3Z27_23875).
* (S)-2-Acetolactate => (R)-2,3-Dihydroxy-3-methylbutanoate. (R)-2,3-Dihydroxy-3-methylbutanoate + NADP+ <=> (S)-2-Acetolactate + NADPH + H+ (R04439, EC 1.1.1.86). Catalysed by ketol-acid reductoisomerase: ilvC (E3Z27_23870).
* (R)-2,3-Dihydroxy-3-methylbutanoate => 3-Methyl-2-oxobutanoic acid. (R)-2,3-Dihydroxy-3-methylbutanoate <=> 3-Methyl-2-oxobutanoic acid + H2O (R04441, EC 4.2.1.9). Catalysed by dihydroxy-acid dehydratase: ilvD (E3Z27_26785).
* Pantetheine => Pantetheine 4'-phosphate. ATP + Pantetheine <=> ADP + Pantetheine 4'-phosphate (R02971, EC 2.7.1.33). Catalysed by type III pantothenate kinase: E3Z27_25490.
* N-((R)-Pantothenoyl)-L-cysteine => (R)-4'-Phosphopantothenoyl-L-cysteine. ATP + N-((R)-Pantothenoyl)-L-cysteine <=> ADP + (R)-4'-Phosphopantothenoyl-L-cysteine (R04391, EC 2.7.1.33). Catalysed by type III pantothenate kinase: E3Z27_25490.

Modules complete in this genome:
* Valine/isoleucine biosynthesis, pyruvate => valine / 2-oxobutanoate => isoleucine (M00019)
* Pyrimidine degradation, uracil => beta-alanine, thymine => 3-aminoisobutanoate (M00046)
* Pantothenate biosynthesis, valine/L-aspartate => pantothenate (M00119)
* Coenzyme A biosynthesis, pantothenate => CoA (M00120)
